L-phenylalanine biosynthesis in Dyella japonica A8

Class: Amino-acid biosynthesis. Proteins placed by automatic annotation (unreviewed entries).

Sub-pathway: phenylpyruvate from prephenate
Step 1 of 1: prephenate dehydratase (EC 4.2.1.51); chorismate mutase (EC 5.4.99.5). Genes: HY57_12340 (A0A075K0X1)
  prephenate + H(+) = 3-phenylpyruvate + CO2 + H2O [RHEA:21648]
  chorismate = prephenate [RHEA:13897]
